Organism: Paenibacillus polysaccharolyticus. Proteins placed by automatic annotation (unreviewed entries).

Sub-pathway: D-glyceraldehyde 3-phosphate and acetaldehyde from 2-deoxy-alpha-D-ribose 1-phosphate
Step 2 of 2: deoxyribose-phosphate aldolase (EC 4.1.2.4). Genes: deoC (SAMN05720606_12942, A0A1G5LKX4)
  2-deoxy-D-ribose 5-phosphate = D-glyceraldehyde 3-phosphate + acetaldehyde [RHEA:12821]

Pathway: 2-deoxy-D-ribose 1-phosphate degradation (carbohydrate degradation) in Paenibacillus polysaccharolyticus.
